Organism: Arachis duranensis
Source: PlantRegMap
Method: promoter motif matches that lie in conserved elements or pass the FunTFBS conservation filter

Targets with a functional binding site (FunTFBS) (11):
Aradu.0NA24, Aradu.1HI9W, Aradu.BU6G6, Aradu.D93KP, Aradu.E3BRV, Aradu.IE0YS, Aradu.LHY14, Aradu.MZ0IC, Aradu.TZD57, Aradu.USY20, Aradu.XR6FZ

Targets with a motif in a conserved element (64):
Aradu.0FW87, Aradu.1V1I5, Aradu.21CNU, Aradu.23TB8, Aradu.31WFK, Aradu.35Z4P, Aradu.42SWI, Aradu.43TLZ, Aradu.4B23U, Aradu.69Y6K, Aradu.7C3KS, Aradu.7IN97, Aradu.80AKC, Aradu.82HKY, Aradu.B4APR, Aradu.B6HXN, Aradu.CHD0U, Aradu.CS1KJ, Aradu.CSH6U, Aradu.CZN2E, Aradu.D1BPL, Aradu.D87LJ, Aradu.DF8UA, Aradu.EI0BD, Aradu.FRY3G,
Aradu.HJ10F, Aradu.HK886, Aradu.HR4SC, Aradu.HYG45, Aradu.II7B4, Aradu.JI81D, Aradu.L1FHQ, Aradu.L20DB, Aradu.L2J91, Aradu.L4YA3, Aradu.M6UEV, Aradu.MC5GJ, Aradu.MEV99, Aradu.N7C0U, Aradu.N9F03, Aradu.NYW3F, Aradu.P2T0Y, Aradu.Q8EHG, Aradu.RXK4E, Aradu.SPS87, Aradu.SUN9W, Aradu.T2XKQ, Aradu.TF48T, Aradu.TGV6P, Aradu.U2UP6,
Aradu.U908I, Aradu.UJU30, Aradu.V26BD, Aradu.V49C9, Aradu.V705U, Aradu.VSH57, Aradu.W4RCV, Aradu.W9T72, Aradu.WBJ0E, Aradu.X954B, Aradu.XJ3JE, Aradu.YM3GU, Aradu.YXN2N, Aradu.ZX7AV

Regulon: Aradu.ER3NJ targets
